Pyridoxal phosphate biosynthesis in Enterococcus faecalis V583

Genome GCF_000007785.1 (Bacilli); 1 of 8 orthologous groups present.

- PdxB, 4-phosphoerythronate dehydrogenase (COG1052; EC 1.1.1.290): EF_RS10945 (WP_002368693.1, 323 aa), EF_RS14880 (WP_002387386.1, 333 aa)
Not found in this genome: dxs (COG1154), pdxA (COG1995), pdxJ (COG0854), pdxK (COG2240), pdxH (COG0259), SNZ1 (COG0214), SNZ2 (COG0311)
